Organism: Luteibacter pinisoli. Proteins placed by automatic annotation (unreviewed entries).

Sub-pathway: FMN from riboflavin (ATP route)
Step 1 of 1: riboflavin kinase (EC 2.7.1.26); FAD synthase (EC 2.7.7.2). Genes: FIV34_15100 (A0A4Y5Z7Y1)
  riboflavin + ATP = FMN + ADP + H(+) [RHEA:14357]
  FMN + ATP + H(+) = FAD + diphosphate [RHEA:17237]

Pathway: FMN biosynthesis (cofactor biosynthesis) in Luteibacter pinisoli.
